Organism: Branchiibius hedensis. Proteins placed by automatic annotation (unreviewed entries).

Sub-pathway: 5-phospho-alpha-D-ribose 1-diphosphate from D-ribose 5-phosphate (route I)
Step 1 of 1: ribose-phosphate diphosphokinase (EC 2.7.6.1). Genes: prs (SAMN04489750_2467, A0A2Y9C1Y0)
  D-ribose 5-phosphate + ATP = 5-phospho-alpha-D-ribose 1-diphosphate + AMP + H(+) [RHEA:15609]

Pathway: 5-phospho-alpha-D-ribose 1-diphosphate biosynthesis (metabolic intermediate biosynthesis) in Branchiibius hedensis.
